Organism: Phyllostachys edulis
Source: MapMan bin assignment (PLAZA 5.0)

SulP family (22):
PH02Gene00463, PH02Gene03554, PH02Gene05034, PH02Gene09164, PH02Gene12785, PH02Gene14199, PH02Gene14259, PH02Gene20259, PH02Gene23023, PH02Gene27436, PH02Gene29281, PH02Gene31468, PH02Gene32019, PH02Gene37347, PH02Gene37348, PH02Gene37349, PH02Gene38205, PH02Gene39974, PH02Gene41102, PH02Gene41885, PH02Gene42795, PH02Gene43192

Metal cation transporter (12):
PH02Gene29812, PH02Gene01208, PH02Gene29813, PH02Gene43415, PH02Gene29063, PH02Gene20303, PH02Gene10266, PH02Gene10466, PH02Gene32309, PH02Gene37710, PH02Gene45908, PH02Gene11880

Potassium cation transporter (50):
PH02Gene01748, PH02Gene01771, PH02Gene03090, PH02Gene05312, PH02Gene08121, PH02Gene08938, PH02Gene08939, PH02Gene09194, PH02Gene12083, PH02Gene12110, PH02Gene12427, PH02Gene12765, PH02Gene14233, PH02Gene15453, PH02Gene16414, PH02Gene16473, PH02Gene16598, PH02Gene17438, PH02Gene17639, PH02Gene17972, PH02Gene19068, PH02Gene21781, PH02Gene22019, PH02Gene23806, PH02Gene23985,
PH02Gene26505, PH02Gene28171, PH02Gene28481, PH02Gene29364, PH02Gene32754, PH02Gene32783, PH02Gene34335, PH02Gene36140, PH02Gene37003, PH02Gene37200, PH02Gene37387, PH02Gene40148, PH02Gene40368, PH02Gene40423, PH02Gene40424, PH02Gene41442, PH02Gene41444, PH02Gene41445, PH02Gene43347, PH02Gene47195, PH02Gene47464, PH02Gene47801, PH02Gene47873, PH02Gene48788, PH02Gene50277

NCS-1 family (2):
PH02Gene44111, PH02Gene43721

NCS-2 family (29):
PH02Gene23990, PH02Gene37479, PH02Gene15825, PH02Gene13102, PH02Gene29908, PH02Gene01197, PH02Gene00790, PH02Gene01071, PH02Gene41130, PH02Gene37535, PH02Gene04887, PH02Gene28781, PH02Gene30472, PH02Gene09548, PH02Gene20929, PH02Gene48754, PH02Gene15501, PH02Gene22987, PH02Gene04853, PH02Gene18845, PH02Gene38028, PH02Gene28654, PH02Gene24347, PH02Gene43086, PH02Gene47915,
PH02Gene46956, PH02Gene29728, PH02Gene06055, PH02Gene17597

AAAP family (105):
PH02Gene37165, PH02Gene37523, PH02Gene47924, PH02Gene08163, PH02Gene21916, PH02Gene33673, PH02Gene02221, PH02Gene05372, PH02Gene50154, PH02Gene48106, PH02Gene39512, PH02Gene09211, PH02Gene50070, PH02Gene04756, PH02Gene21240, PH02Gene25844, PH02Gene50375, PH02Gene15502, PH02Gene41981, PH02Gene09212, PH02Gene16451, PH02Gene45681, PH02Gene49085, PH02Gene41062, PH02Gene11253,
PH02Gene23796, PH02Gene33798, PH02Gene13693, PH02Gene28304, PH02Gene48474, PH02Gene43593, PH02Gene13405, PH02Gene10021, PH02Gene34869, PH02Gene46070, PH02Gene03211, PH02Gene15665, PH02Gene06346, PH02Gene13876, PH02Gene01523, PH02Gene35477, PH02Gene13592, PH02Gene30391, PH02Gene02218, PH02Gene48008, PH02Gene50836, PH02Gene50416, PH02Gene46180, PH02Gene48734, PH02Gene05025,
PH02Gene00527, PH02Gene15061, PH02Gene15523, PH02Gene00545, PH02Gene34868, PH02Gene43175, PH02Gene21241, PH02Gene46181, PH02Gene15060, PH02Gene50532, PH02Gene07716, PH02Gene20192, PH02Gene02220, PH02Gene15643, PH02Gene20730, PH02Gene33843, PH02Gene25052, PH02Gene36097, PH02Gene15150, PH02Gene17079, PH02Gene43405, PH02Gene31543, PH02Gene20936, PH02Gene26904, PH02Gene38772,
PH02Gene18829, PH02Gene50444, PH02Gene07854, PH02Gene29123, PH02Gene14323, PH02Gene14146, PH02Gene50820, PH02Gene21239, PH02Gene22903, PH02Gene16992, PH02Gene11811, PH02Gene36005, PH02Gene16302, PH02Gene30390, PH02Gene35169, PH02Gene22638, PH02Gene34870, PH02Gene30392, PH02Gene28723, PH02Gene07877, PH02Gene11358, PH02Gene46071, PH02Gene11235, PH02Gene46624, PH02Gene26910,
PH02Gene20123, PH02Gene37531, PH02Gene34424, PH02Gene10087, PH02Gene04012

Family (43):
PH02Gene38796 PH02Gene39305 PH02Gene43285 PH02Gene49607 PH02Gene41512 PH02Gene36019 PH02Gene44923 PH02Gene38424 PH02Gene25997 PH02Gene25391 PH02Gene38797 PH02Gene18056 PH02Gene41685 PH02Gene13718 PH02Gene11445 PH02Gene31981 PH02Gene42612 PH02Gene39306 PH02Gene13528 PH02Gene17355 PH02Gene40713 PH02Gene47802 PH02Gene43549 PH02Gene05221 PH02Gene30666
PH02Gene07737 PH02Gene35161 PH02Gene12660 PH02Gene36477 PH02Gene16392 PH02Gene02013 PH02Gene21523 PH02Gene35707 PH02Gene46168 PH02Gene33865 PH02Gene29880 PH02Gene25389 PH02Gene27472 PH02Gene31935 PH02Gene30935 PH02Gene46633 PH02Gene48901 PH02Gene37892

Borate transporter (6):
PH02Gene35515, PH02Gene30493, PH02Gene12354, PH02Gene20758, PH02Gene30492, PH02Gene45069

Proton:urea symporter (2):
PH02Gene13529 PH02Gene13531

Aromatic amino acid transporter (4):
PH02Gene25076, PH02Gene32571, PH02Gene35686, PH02Gene35901

Cation:chloride co-transporter (3):
PH02Gene31865 PH02Gene25866 PH02Gene44311

MapMan bin: Solute transport > carrier-mediated transport > APC superfamily
Identifier: 24.2.3
Parent bin: Solute transport > carrier-mediated transport
Child terms with annotated genes: Solute transport > carrier-mediated transport > APC superfamily > SulP family (22); Solute transport > carrier-mediated transport > APC superfamily > metal cation transporter (NRAMP) (12); Solute transport > carrier-mediated transport > APC superfamily > potassium cation transporter (HAK/KUP/KT) (50); Solute transport > carrier-mediated transport > APC superfamily > NCS-1 family (2); Solute transport > carrier-mediated transport > APC superfamily > NCS-2 family (29); Solute transport > carrier-mediated transport > APC superfamily > AAAP family (105); Solute transport > carrier-mediated transport > APC superfamily > APC family (43); Solute transport > carrier-mediated transport > APC superfamily > borate transporter (BOR) (6); Solute transport > carrier-mediated transport > APC superfamily > proton:urea symporter (DUR) (2); Solute transport > carrier-mediated transport > APC superfamily > aromatic amino acid transporter (HAAAP) (4); Solute transport > carrier-mediated transport > APC superfamily > cation:chloride co-transporter (CCC) (3)
